Glycosylphosphatidylinositol-anchor biosynthesis in Bactrocera dorsalis

Class: Glycolipid biosynthesis. Proteins placed by automatic annotation (unreviewed entries).

Member: N-acetylglucosaminylphosphatidylinositol deacetylase (EC 3.5.1.89). Genes: LOC105228520 (A0A034W4R6)
  a 6-(N-acetyl-alpha-D-glucosaminyl)-1-(1,2-diacyl-sn-glycero-3-phospho)-1D-myo-inositol + H2O = a 6-(alpha-D-glucosaminyl)-1-(1,2-diacyl-sn-glycero-3-phospho)-1D-myo-inositol + acetate [RHEA:11660]
Other members. Genes: LOC105232841 (A0A034VP49), LOC105229139 (A0A034W576), LOC105228826 (A0A034WNU9), LOC105225108 (A0A6I9UV62), LOC105225105 (A0A6I9V0B5), LOC105226295 (A0A6I9V596), LOC105228492 (A0A6I9VB87), LOC105228994 (A0A6I9VCR0), LOC105231351 (A0A6I9VDJ2), LOC105230534 (A0A6I9VZ64), LOC105233025 (A0A6I9W8A4), LOC105226356 (A0A8N4L4B7), LOC105228584 (A0A8N4L646)
